beta-Lactam resistance - Georgenia wutianyii
KEGG pathway gez01501
Organism: Georgenia wutianyii (Prokaryotes > Bacteria > Actinomycetota > Georgenia)
Genes are placed on KEGG's reference pathway by orthology. The organism may not use every step.
Only part of this genome's gene assignments is listed here.
Class: Human Diseases > Drug resistance: antimicrobial

Interactions and regulation (reference wiring, genes placed by orthology):
* Key: -> activation, -| inhibition, => induced expression, =| repressed expression, --- binding, -+- dissociation, ..> indirect effect, -/- lost interaction, ... state change.
* beta-Lactam antibiotics -| FE251_05325 [ftsI]
* beta-Lactam antibiotics -> FE251_02460 [oppA] group (FE251_02460 [oppA], FE251_02465 [oppB], FE251_02470 [oppC], FE251_02475 [oppF]) (indirect effect)
* FE251_02460 [oppA] group -> FE251_03215 [nagZ] (indirect effect)

Genes:
* FE251_03215: glycoside hydrolase family 3 protein [K01207; EC 3.2.1.52]
* FE251_05325: penicillin-binding protein 2 [K03587; EC 3.4.16.4]
* FE251_02475: ABC transporter ATP-binding protein [K10823]
* FE251_02460: ABC transporter substrate-binding protein [K15580]
* FE251_02465: ABC transporter permease [K15581]
* FE251_02470: ABC transporter permease [K15582]
